MapMan bin: RNA processing > RNA modification > mRNA methylation > N6-methyladenosine methylation reading
Species: Trifolium pratense
Database: MapMan bin assignment (PLAZA 5.0)
Identifier: 16.5.8.2
Parent bin: RNA processing > RNA modification > mRNA methylation
Child terms with annotated genes: RNA processing > RNA modification > mRNA methylation > N6-methyladenosine methylation reading > methylation reader (ECT) (8)

RNA processing > RNA modification > mRNA methylation > N6-methyladenosine methylation reading > methylation reader (ECT) (8):
- TPR.G34619
- TPR.G30810
- TPR.G6776
- TPR.G2111
- TPR.G3608
- TPR.G5881
- TPR.G12538
- TPR.G38728
